AMP biosynthesis via salvage pathway in Himantopus himantopus

Class: Purine metabolism. Proteins placed by automatic annotation (unreviewed entries).

Sub-pathway: AMP from adenine
Step 1 of 1: adenine phosphoribosyltransferase (EC 2.4.2.7). Genes: Aprt (HIMHIM_R06539, A0A7L1KR54)
  AMP + diphosphate = 5-phospho-alpha-D-ribose 1-diphosphate + adenine [RHEA:16609]

Sub-pathway: AMP from adenosine
Step 1 of 1: adenosine kinase (EC 2.7.1.20). Genes: Adk (HIMHIM_R00112, A0A7L1LGN1)
  adenosine + ATP = AMP + ADP + H(+) [RHEA:20824]
